Organism: Homo sapiens

Components:
- LIFR (Leukemia inhibitory factor receptor, UniProt P42702)
- MARCHF1 (E3 ubiquitin-protein ligase MARCHF1, UniProt Q8TCQ1)
- ZNRF3 (E3 ubiquitin-protein ligase ZNRF3, UniProt Q9ULT6)

hu.MAP: huMAP3_00440.1
Evidence: machine learning method evidence used in automatic assertion (ECO:0008004)

Complex: Predicted complex LIFR-MARCHF1-ZNRF3
Complex Portal accession: CPX-18934